Pathway: Citrate cycle (TCA cycle) - Paracoccus seriniphilus
KEGG pathway psew00020
Organism: Paracoccus seriniphilus (Prokaryotes > Bacteria > Alphaproteobacteria > Paracoccus)
Genes are placed on KEGG's reference pathway by orthology. The organism may not use every step.
Class: Metabolism > Carbohydrate metabolism

The citrate cycle (TCA cycle, Krebs cycle) is an important aerobic pathway for the final steps of the oxidation of carbohydrates and fatty acids. The cycle starts with acetyl-CoA, the activated form of acetate, derived from glycolysis and pyruvate oxidation for carbohydrates and from beta oxidation of fatty acids. The two-carbon acetyl group in acetyl-CoA is transferred to the four-carbon compound of oxaloacetate to form the six-carbon compound of citrate. In a series of reactions two carbons in citrate are oxidized to CO2 and the reaction pathway supplies NADH for use in the oxidative phosphorylation and other metabolic processes. The pathway also supplies important precursor metabolites including 2-oxoglutarate. At the end of the cycle the remaining four-carbon part is transformed back to oxaloacetate. According to the genome sequence data, many organisms seem to lack genes for the full cycle, but contain genes for specific segments.

[Citrate cycle (TCA cycle, Krebs cycle) (module M00009, complete in this genome)]
1. Acetyl-CoA + Oxaloacetate <=> Citrate. Citrate + CoA <=> Acetyl-CoA + H2O + Oxaloacetate (R00351, EC 2.3.3.1). Catalysed by citrate synthase: gltA (JHW44_11860).
2. Citrate <=> Isocitrate. Citrate <=> cis-Aconitate + H2O (R01325, EC 4.2.1.3). Catalysed by aconitate hydratase: acnA (JHW44_10975); aconitate hydratase 2 / 2-methylisocitrate dehydratase: JHW44_19440. Then: Isocitrate <=> cis-Aconitate + H2O (R01900, EC 4.2.1.3). Catalysed by aconitate hydratase: acnA; aconitate hydratase 2 / 2-methylisocitrate dehydratase: JHW44_19440. Alternatively: Citrate <=> Isocitrate (R01324, EC 4.2.1.3). Catalysed by aconitate hydratase: acnA; aconitate hydratase 2 / 2-methylisocitrate dehydratase: JHW44_19440.
3. Isocitrate => 2-Oxoglutarate. Isocitrate + NADP+ <=> Oxalosuccinate + NADPH + H+ (R01899, EC 1.1.1.42). Catalysed by isocitrate dehydrogenase: JHW44_03430. Then: Oxalosuccinate <=> 2-Oxoglutarate + CO2 (R00268, EC 1.1.1.42). Catalysed by isocitrate dehydrogenase: JHW44_03430. Alternatively: Isocitrate + NADP+ <=> 2-Oxoglutarate + CO2 + NADPH + H+ (R00267, EC 1.1.1.42). Catalysed by isocitrate dehydrogenase: JHW44_03430.
4. 2-Oxoglutarate + Enzyme N6-(lipoyl)lysine => [Dihydrolipoyllysine-residue succinyltransferase] S-succinyldihydrolipoyllysine. 2-Oxoglutarate + Thiamin diphosphate <=> 3-Carboxy-1-hydroxypropyl-ThPP + CO2 (R00621, EC 1.2.4.2). Catalysed by 2-oxoglutarate dehydrogenase E1 component: JHW44_08070. Then: 3-Carboxy-1-hydroxypropyl-ThPP + Enzyme N6-(lipoyl)lysine <=> [Dihydrolipoyllysine-residue succinyltransferase] S-succinyldihydrolipoyllysine + Thiamin diphosphate (R03316, EC 1.2.4.2). Catalysed by 2-oxoglutarate dehydrogenase E1 component: JHW44_08070. Alternatively: 2-Oxoglutarate + Enzyme N6-(lipoyl)lysine <=> [Dihydrolipoyllysine-residue succinyltransferase] S-succinyldihydrolipoyllysine + CO2 (R01700, EC 1.2.4.2). Catalysed by 2-oxoglutarate dehydrogenase E1 component: JHW44_08070.
5. [Dihydrolipoyllysine-residue succinyltransferase] S-succinyldihydrolipoyllysine <=> Succinyl-CoA + Enzyme N6-(dihydrolipoyl)lysine. Succinyl-CoA + Enzyme N6-(dihydrolipoyl)lysine <=> CoA + [Dihydrolipoyllysine-residue succinyltransferase] S-succinyldihydrolipoyllysine (R02570, EC 2.3.1.61). Catalysed by 2-oxoglutarate dehydrogenase E2 component (dihydrolipoamide succinyltransferase): odhB (JHW44_08075).
6. Enzyme N6-(dihydrolipoyl)lysine <=> Enzyme N6-(lipoyl)lysine. Enzyme N6-(dihydrolipoyl)lysine + NAD+ <=> Enzyme N6-(lipoyl)lysine + NADH + H+ (R07618, EC 1.8.1.4). Catalysed by dihydrolipoyl dehydrogenase: lpdA (JHW44_06150), lpdA (JHW44_08090), lpdA (JHW44_14660).
7. Succinyl-CoA <=> Succinate. ATP + Succinate + CoA <=> ADP + Orthophosphate + Succinyl-CoA (R00405, EC 6.2.1.5). Catalysed by succinyl-CoA synthetase alpha subunit: sucD (JHW44_08060); succinyl-CoA synthetase beta subunit: sucC (JHW44_08055). Alternatively: Succinyl-CoA + Acetate <=> Acetyl-CoA + Succinate (R10343, EC 2.8.3.18). Catalysed by succinyl-CoA:acetate CoA-transferase: JHW44_15135.
8. Succinate <=> Fumarate. Quinone + Succinate <=> Hydroquinone + Fumarate (R02164, EC 1.3.5.1). Catalysed by succinate dehydrogenase flavoprotein subunit: JHW44_08010; succinate dehydrogenase iron-sulfur subunit: JHW44_07990; succinate dehydrogenase cytochrome b subunit: sdhC (JHW44_08020); succinate dehydrogenase membrane anchor subunit: JHW44_08015; succinate dehydrogenase flavoprotein subunit: JHW44_18345; succinate dehydrogenase iron-sulfur subunit: JHW44_18360; succinate dehydrogenase subunit C: JHW44_18355; succinate dehydrogenase subunit D: sdhC (JHW44_18350).
9. Fumarate <=> (S)-Malate. (S)-Malate <=> Fumarate + H2O (R01082, EC 4.2.1.2). Catalysed by fumarate hydratase, class II: fumC (JHW44_06185).
10. (S)-Malate <=> Oxaloacetate. (S)-Malate + NAD+ <=> Oxaloacetate + NADH + H+ (R00342, EC 1.1.1.37). Catalysed by malate dehydrogenase: mdh (JHW44_08050).

[Pyruvate oxidation, pyruvate => acetyl-CoA (module M00307, complete in this genome)]
1. Pyruvate + Thiamin diphosphate => 2-(alpha-Hydroxyethyl)thiamine diphosphate. Pyruvate + Thiamin diphosphate <=> 2-(alpha-Hydroxyethyl)thiamine diphosphate + CO2 (R00014, EC 1.2.4.1). Catalysed by pyruvate dehydrogenase E1 component subunit alpha: pdhA (JHW44_03905); pyruvate dehydrogenase E1 component subunit beta: JHW44_03900.
2. 2-(alpha-Hydroxyethyl)thiamine diphosphate + Enzyme N6-(lipoyl)lysine <=> [Dihydrolipoyllysine-residue acetyltransferase] S-acetyldihydrolipoyllysine + Thiamin diphosphate (R03270, EC 1.2.4.1). Catalysed by pyruvate dehydrogenase E1 component subunit alpha: pdhA; pyruvate dehydrogenase E1 component subunit beta: JHW44_03900.
3. [Dihydrolipoyllysine-residue acetyltransferase] S-acetyldihydrolipoyllysine <=> Acetyl-CoA + Enzyme N6-(dihydrolipoyl)lysine. Acetyl-CoA + Enzyme N6-(dihydrolipoyl)lysine <=> CoA + [Dihydrolipoyllysine-residue acetyltransferase] S-acetyldihydrolipoyllysine (R02569, EC 2.3.1.12). Catalysed by pyruvate dehydrogenase E2 component (dihydrolipoyllysine-residue acetyltransferase): JHW44_03895.
* Alternative to steps 1-3: Pyruvate => Acetyl-CoA. Pyruvate + CoA + NAD+ <=> Acetyl-CoA + CO2 + NADH + H+ (R00209, EC 1.2.1.104). Catalysed by pyruvate dehydrogenase E1 component subunit alpha: pdhA; pyruvate dehydrogenase E1 component subunit beta: JHW44_03900; dihydrolipoyl dehydrogenase: lpdA; pyruvate dehydrogenase E2 component (dihydrolipoyllysine-residue acetyltransferase): JHW44_03895.
4. Enzyme N6-(dihydrolipoyl)lysine <=> Enzyme N6-(lipoyl)lysine. Reaction R07618 (lpdA), as in step 6 of module M00009.

[Further reactions]
* Oxaloacetate => Phosphoenolpyruvate. ATP + Oxaloacetate <=> ADP + Phosphoenolpyruvate + CO2 (R00341, EC 4.1.1.49). Catalysed by phosphoenolpyruvate carboxykinase (ATP): JHW44_02995.
* Pyruvate => Oxaloacetate. ATP + Pyruvate + HCO3- <=> ADP + Orthophosphate + Oxaloacetate (R00344, EC 6.4.1.1). Catalysed by pyruvate carboxylase: JHW44_05325.

[Compounds on the reference map, across all species]
Pyruvate; Acetyl-CoA; 2-Oxoglutarate; Oxaloacetate; Succinate; Thiamin diphosphate; Phosphoenolpyruvate; Succinyl-CoA; Fumarate; (S)-Malate; Citrate; Isocitrate; cis-Aconitate; 2-(alpha-Hydroxyethyl)thiamine diphosphate; Oxalosuccinate; 3-Carboxy-1-hydroxypropyl-ThPP; Enzyme N6-(lipoyl)lysine; Enzyme N6-(dihydrolipoyl)lysine; [Dihydrolipoyllysine-residue succinyltransferase] S-succinyldihydrolipoyllysine; [Dihydrolipoyllysine-residue acetyltransferase] S-acetyldihydrolipoyllysine

[Modules complete in this genome]
* Citrate cycle, first carbon oxidation, oxaloacetate => 2-oxoglutarate (M00010)
* Citrate cycle, second carbon oxidation, 2-oxoglutarate => oxaloacetate (M00011)
* Gluconeogenesis, oxaloacetate => fructose-6P (M00003)
* Citrate cycle (TCA cycle, Krebs cycle) (M00009)
* Pyruvate oxidation, pyruvate => acetyl-CoA (M00307)

[Related pathways]
* Glycolysis / Gluconeogenesis; Ascorbate and aldarate metabolism; Fatty acid biosynthesis; Fatty acid degradation; Oxidative phosphorylation; Arginine biosynthesis; Alanine, aspartate and glutamate metabolism; Valine, leucine and isoleucine degradation; Tyrosine metabolism; D-Amino acid metabolism; Glyoxylate and dicarboxylate metabolism
